L-threonine biosynthesis in Rhodoblastus sphagnicola

Class: Amino-acid biosynthesis. Proteins placed by automatic annotation (unreviewed entries).

Sub-pathway: L-threonine from L-aspartate
Step 1 of 5: aspartate kinase (EC 2.7.2.4). Genes: CCR94_07580 (A0A2S6NBF5)
  L-aspartate + ATP = 4-phospho-L-aspartate + ADP [RHEA:23776]
Step 2 of 5: aspartate-semialdehyde dehydrogenase (EC 1.2.1.11). Genes: asd (CCR94_01685, A0A2S6NFS8)
  L-aspartate 4-semialdehyde + phosphate + NADP(+) = 4-phospho-L-aspartate + NADPH + H(+) [RHEA:24284]
Step 4 of 5: homoserine kinase (EC 2.7.1.39). Genes: thrB (CCR94_11980, A0A2S6N7K3)
  L-homoserine + ATP = O-phospho-L-homoserine + ADP + H(+) [RHEA:13985]
Step 5 of 5: threonine synthase (EC 4.2.3.1). Genes: CCR94_07435 (A0A2S6NBQ1)
  O-phospho-L-homoserine + H2O = L-threonine + phosphate [RHEA:10840]

Not placed at a step:
Other members. Genes: CCR94_05645 (A0A2S6NCY7)
